L-valine biosynthesis in Caballeronia cordobensis

Class: Amino-acid biosynthesis. Proteins placed by automatic annotation (unreviewed entries).

Sub-pathway: L-valine from pyruvate
Step 1 of 4: acetolactate synthase (EC 2.2.1.6). Genes: AWB70_02970 (A0A158H794), AWB70_04891 (A0A158IIB3), AWB70_04892 (A0A158III4)
  2 pyruvate + H(+) = (2S)-2-acetolactate + CO2 [RHEA:25249]
Step 2 of 4: ketol-acid reductoisomerase (NADP(+)) (EC 1.1.1.86); ketol-acid reductoisomerase [NAD(P)(+)] (EC 1.1.1.383). Genes: ilvC (AWB70_04890, A0A158III7)
  (2R)-2,3-dihydroxy-3-methylbutanoate + NADP(+) = (2S)-2-acetolactate + NADPH + H(+) [RHEA:22068]
  (2R,3R)-2,3-dihydroxy-3-methylpentanoate + NADP(+) = (S)-2-ethyl-2-hydroxy-3-oxobutanoate + NADPH + H(+) [RHEA:13493]
Step 3 of 4: dihydroxy-acid dehydratase (EC 4.2.1.9). Genes: ilvD (AWB70_05650, A0A158J1E2), ilvD (AWB70_07579, A0A158JWQ5)
  (2R)-2,3-dihydroxy-3-methylbutanoate = 3-methyl-2-oxobutanoate + H2O [RHEA:24809]
  (2R,3R)-2,3-dihydroxy-3-methylpentanoate = (S)-3-methyl-2-oxopentanoate + H2O [RHEA:27694]
Step 4 of 4: branched-chain-amino-acid transaminase (EC 2.6.1.42). Genes: AWB70_05160 (A0A158IN87)
  L-isoleucine + 2-oxoglutarate = (S)-3-methyl-2-oxopentanoate + L-glutamate [RHEA:24801]
  L-leucine + 2-oxoglutarate = 4-methyl-2-oxopentanoate + L-glutamate [RHEA:18321]
  L-valine + 2-oxoglutarate = 3-methyl-2-oxobutanoate + L-glutamate [RHEA:24813]
Step 4 of 4: branched-chain-amino-acid transaminase (EC 2.6.1.42). Genes: ilvE (AWB70_00032, A0A158ENB6)
  L-valine + 2-oxoglutarate = 3-methyl-2-oxobutanoate + L-glutamate [RHEA:24813]
  L-isoleucine + 2-oxoglutarate = (S)-3-methyl-2-oxopentanoate + L-glutamate [RHEA:24801]
  L-leucine + 2-oxoglutarate = 4-methyl-2-oxopentanoate + L-glutamate [RHEA:18321]
